Fatty acid activation in Thermus antranikianii DSM 12462
Subsystem of EMBL GEMs Thermus antranikianii DSM 12462, a genome-scale metabolic model of Thermus antranikianii DSM 12462. It holds 3 reactions and 3 genes.
The model file names no subsystems; reactions are grouped by the subsystem or pathway that their identifiers have in BiGG, VMH, KEGG or MetaCyc, so a group may be only a fragment of its pathway.

- ATP + CoA + Hexadecanoate (n-C16:0) => AMP + Palmitoyl-CoA (n-C16:0CoA) + Diphosphate in the cytosol. Fatty acid  CoA ligase  hexadecanoate (EC 6.2.1.3), encoded by WP_028493223.1 or WP_028494300.1 or WP_038051098.1.
- ATP + CoA + Hexadecenoate (n-C16:1) => AMP + Hexadecenoyl-CoA (n-C16:1CoA) + Diphosphate in the cytosol. Fatty acid  CoA ligase  hexadecenoate, encoded by WP_028493223.1 or WP_028494300.1.
- ATP + CoA + Octadecenoate (n-C18:1) => AMP + Octadecenoyl-CoA (n-C18:1CoA) + Diphosphate in the cytosol. Fatty acid  CoA ligase  octadecenoate, encoded by WP_028493223.1 or WP_028494300.1.